L-arginine biosynthesis in Actinomadura rudentiformis

Class: Amino-acid biosynthesis. Proteins placed by automatic annotation (unreviewed entries).

Sub-pathway: N(2)-acetyl-L-ornithine from L-glutamate
Step 1 of 4: amino-acid N-acetyltransferase (EC 2.3.1.1); glutamate N-acetyltransferase (EC 2.3.1.35). Genes: argJ (F8566_43330, A0A6H9Y8E5)
  L-glutamate + acetyl-CoA = N-acetyl-L-glutamate + CoA + H(+) [RHEA:24292]
  N(2)-acetyl-L-ornithine + L-glutamate = N-acetyl-L-glutamate + L-ornithine [RHEA:15349]
Step 2 of 4: acetylglutamate kinase (EC 2.7.2.8). Genes: argB (F8566_43335, A0A6H9YBA5)
  N-acetyl-L-glutamate + ATP = N-acetyl-L-glutamyl 5-phosphate + ADP [RHEA:14629]
Step 3 of 4: N-acetyl-gamma-glutamyl-phosphate reductase (EC 1.2.1.38). Genes: argC (F8566_43325, A0A6H9YJK6)
  N-acetyl-L-glutamate 5-semialdehyde + phosphate + NADP(+) = N-acetyl-L-glutamyl 5-phosphate + NADPH + H(+) [RHEA:21588]
Step 4 of 4: acetylornithine transaminase (EC 2.6.1.11). Genes: argD (F8566_43340, A0A6H9YIY5)
  N(2)-acetyl-L-ornithine + 2-oxoglutarate = N-acetyl-L-glutamate 5-semialdehyde + L-glutamate [RHEA:18049]

Sub-pathway: carbamoyl phosphate from bicarbonate
Step 1 of 1: carbamoyl-phosphate synthase (glutamine-hydrolyzing) (EC 6.3.5.5). Genes: carA (F8566_36225, A0A6H9YQ67)
  hydrogencarbonate + L-glutamine + 2 ATP + H2O = carbamoyl phosphate + L-glutamate + 2 ADP + phosphate + 2 H(+) [RHEA:18633]
  L-glutamine + H2O = L-glutamate + NH4(+) [RHEA:15889]
Step 1 of 1: carbamoyl-phosphate synthase (glutamine-hydrolyzing) (EC 6.3.5.5); carbamoyl-phosphate synthase (ammonia) (EC 6.3.4.16). Genes: carB (F8566_36230, A0A6H9YNJ0)
  hydrogencarbonate + L-glutamine + 2 ATP + H2O = carbamoyl phosphate + L-glutamate + 2 ADP + phosphate + 2 H(+) [RHEA:18633]
  hydrogencarbonate + NH4(+) + 2 ATP = carbamoyl phosphate + 2 ADP + phosphate + 2 H(+) [RHEA:18029]

Sub-pathway: L-arginine from L-ornithine and carbamoyl phosphate
Step 2 of 3: argininosuccinate synthase (EC 6.3.4.5). Genes: argG (F8566_32730, A0A6H9YU63)
  L-citrulline + L-aspartate + ATP = 2-(N(omega)-L-arginino)succinate + AMP + diphosphate + H(+) [RHEA:10932]
Step 3 of 3: argininosuccinate lyase (EC 4.3.2.1). Genes: argH (F8566_43355, A0A6H9Y9N1)
  2-(N(omega)-L-arginino)succinate = fumarate + L-arginine [RHEA:24020]

Not placed at a step:
Other members. Genes: argR (F8566_43350, A0A6H9YCF6)
